One subsystem of EMBL GEMs Leptospira broomii serovar Hurstbridge str 5399, a genome-scale metabolic model of Leptospira broomii serovar Hurstbridge str 5399: 11 reactions and 10 genes.
The model file names no subsystems; reactions are grouped by the subsystem or pathway that their identifiers have in BiGG, VMH, KEGG or MetaCyc, so a group may be only a fragment of its pathway.

reaction | equation | compartment | EC | gene rule | PMID
Acetylornithine deacetylase | N2-Acetyl-L-ornithine + H2O -> Acetate + L Ornithine | cytosol | 3.5.1.14, 3.5.1.16 | WP_010571534.1 | -
Ornithine carbamoyltransferase | Carbamoyl phosphate + L Ornithine <-> L-Citrulline + H+ + Phosphate | cytosol | 2.1.3.3 | WP_040911176.1 | -
Ornithine transacetylase | N2-Acetyl-L-ornithine + L-Glutamate <-> N-Acetyl-L-glutamate + L Ornithine | cytosol | 2.3.1.35 | WP_020987377.1 | -
Gamma glutamyltransferase | Reduced glutathione + H2O <-> Cys-Gly + L-Glutamate | extracellular space | 3.4.19, 3.4.19.13 | WP_010571147.1 | -
Imidazole glycerol 3 phosphate synthase | L-Glutamine + 5-[(5-phospho-1-deoxyribulos-1-ylamino)methylideneamino]-1-(5-phosphoribosyl)imidazole-4-carboxamide -> 5-Amino-1-(5-Phospho-D-ribosyl)imidazole-4-carboxamide + D-erythro-1-(Imidazol-4-yl)glycerol 3-phosphate + L-Glutamate + 2 H+ | cytosol | 2.4.2.-, 4.1.3.-, 4.3.2. | WP_010569982.1 | -
Imidazoleglycerol phosphate dehydratase | D-erythro-1-(Imidazol-4-yl)glycerol 3-phosphate + H+ -> H2O + 3-(Imidazol-4-yl)-2-oxopropyl phosphate | cytosol | 4.2.1.19 | WP_010571556.1 | -
Histidinol phosphate transaminase | L-Glutamate + 3-(Imidazol-4-yl)-2-oxopropyl phosphate -> 2-Oxoglutarate + H+ + L-Histidinol phosphate | cytosol | 2.6.1.9 | WP_010569348.1 or WP_010570460.1 | -
Methylmalonate semialdehyde dehydrogenase  acylating | CoA + NAD+ + S Methylmalonate semialdehyde -> CO2 + NADH + Propanoyl-CoA | cytosol | - | - | -
Phosphoribosyl AMP cyclohydrolase | H+ + H2O + 1-(5-Phosphoribosyl)-AMP -> 1-(5-Phosphoribosyl)-5-[(5-phosphoribosylamino)methylideneamino]imidazole-4-carboxamide | cytosol | 3.5.4.19 | WP_010568866.1 | -
L methionine S oxide reductase  trdrd | Reduced thioredoxin + L Methionine S oxide -> H2O + L-Methionine + Oxidized thioredoxin | cytosol | 1.8.4.13, 1.8.4.14 | WP_010570956.1 | -
L methionine S oxide reductase  H2O2 | Hydrogen peroxide + L-Methionine -> H2O + L Methionine S oxide | cytosol | - | WP_010570956.1 | -

Subsystem: Amino acids and related molecules